NAD(+) biosynthesis in Streptomyces griseomycini

Class: Cofactor biosynthesis. Proteins placed by automatic annotation (unreviewed entries).

Sub-pathway: iminoaspartate from L-aspartate (oxidase route)
Step 1 of 1: L-aspartate oxidase (EC 1.4.3.16). Genes: FHS37_002347 (A0A7W7LYC8)
  L-aspartate + O2 = iminosuccinate + H2O2 [RHEA:25876]

Sub-pathway: nicotinate D-ribonucleotide from nicotinate
Step 1 of 1: nicotinate phosphoribosyltransferase (EC 6.3.4.21). Genes: FHS37_005200 (A0A7W7PTQ9)
  5-phospho-alpha-D-ribose 1-diphosphate + nicotinate + ATP + H2O = nicotinate beta-D-ribonucleotide + ADP + phosphate + diphosphate [RHEA:36163]

Sub-pathway: quinolinate from L-kynurenine
Step 2 of 3: kynureninase (EC 3.7.1.3). Genes: kynU (FHS37_004060, A0A7W7M169), kynU (FHS37_002193, A0A7W7PR06)
  3-hydroxy-L-kynurenine + H2O = 3-hydroxyanthranilate + L-alanine + H(+) [RHEA:25143]
  L-kynurenine + H2O = anthranilate + L-alanine + H(+) [RHEA:16813]

Sub-pathway: quinolinate from iminoaspartate
Step 1 of 1: quinolinate synthase (EC 2.5.1.72). Genes: nadA (FHS37_000408, A0A7W7LUM1)
  iminosuccinate + dihydroxyacetone phosphate = quinolinate + phosphate + 2 H2O + H(+) [RHEA:25888]

Sub-pathway: nicotinate D-ribonucleotide from quinolinate
Step 1 of 1: nicotinate-nucleotide diphosphorylase (carboxylating) (EC 2.4.2.19). Genes: FHS37_002348 (A0A7W7LXM1)
  nicotinate beta-D-ribonucleotide + CO2 + diphosphate = quinolinate + 5-phospho-alpha-D-ribose 1-diphosphate + 2 H(+) [RHEA:12733]

Sub-pathway: deamido-NAD(+) from nicotinate D-ribonucleotide
Step 1 of 1: nicotinate-nucleotide adenylyltransferase (EC 2.7.7.18). Genes: nadD (FHS37_000801, A0A7W7LUQ5)
  nicotinate beta-D-ribonucleotide + ATP + H(+) = deamido-NAD(+) + diphosphate [RHEA:22860]

Sub-pathway: NAD(+) from deamido-NAD(+) (L-Gln route)
Step 1 of 1: NAD(+) synthase (glutamine-hydrolyzing) (EC 6.3.5.1). Genes: nadE (FHS37_000485, A0A7W7LU33)
  deamido-NAD(+) + L-glutamine + ATP + H2O = L-glutamate + AMP + diphosphate + NAD(+) + H(+) [RHEA:24384]
